Organism: Malus domestica
Source: MapMan bin assignment (PLAZA 5.0)

Monolignol biosynthesis (41):
MD00G1088100 MD01G1199500 MD01G1218900 MD01G1228900 MD01G1229100 MD02G1073100 MD02G1073400 MD02G1136000 MD02G1230900 MD05G1083900 MD05G1089900 MD06G1084900 MD07G1267300 MD07G1300200 MD07G1300500 MD07G1300700 MD07G1300900 MD08G1199100 MD08G1242900 MD08G1243000 MD09G1135300 MD09G1224200 MD09G1226600 MD10G1064200 MD10G1097200
MD10G1097500 MD12G1015300 MD13G1074400 MD13G1117900 MD13G1253300 MD14G1198300 MD15G1042800 MD15G1249600 MD15G1386100 MD15G1436500 MD16G1119200 MD16G1257600 MD17G1222400 MD17G1224900 MD17G1225100 MD17G1239500

Monolignol conjugation and polymerization (19):
MD02G1138900, MD02G1139300, MD03G1076400, MD03G1087400, MD03G1106500, MD03G1106600, MD04G1131200, MD04G1131500, MD04G1147700, MD07G1213300, MD11G1080900, MD11G1096500, MD11G1118900, MD11G1119000, MD12G1144300, MD12G1144600, MD12G1161000, MD15G1022200, MD15G1252300

Monolignol glycosylation and deglycosylation (4):
MD11G1240900, MD10G1316200, MD10G1316300, MD05G1342500

MapMan bin: Cell wall organisation > lignin
Identifier: 21.6
Parent bin: Cell wall organisation
Child terms with annotated genes: Cell wall organisation > lignin > monolignol biosynthesis (41); Cell wall organisation > lignin > monolignol conjugation and polymerization (19); Cell wall organisation > lignin > monolignol glycosylation and deglycosylation (4)
